Alistipes dispar 5CPEGH6

Carbohydrate-active enzymes of this genome, by CAZy family (locus or protein name [GenBank protein]).
Taxonomy ID: 2585119
Lineage: cellular organisms; Bacteria; Pseudomonadati; FCB group; Bacteroidota/Chlorobiota group; Bacteroidota; Bacteroidia; Bacteroidales; Rikenellaceae; Alistipes
Glycoside Hydrolases (GH) in 89 proteins; GlycosylTransferases (GT) in 33 proteins; Carbohydrate Esterases (CE) in 9 proteins; Carbohydrate-Binding Modules (CBM) in 10 proteins

GH2
  A5CPEGH6_23160 [BBL07678.1]
  A5CPEGH6_12860 [BBL06648.1]
  A5CPEGH6_17830 (fragment) [BBL07145.1]
  A5CPEGH6_18730 [BBL07235.1]
  A5CPEGH6_19340 (fragment) [BBL07296.1]
  A5CPEGH6_06540 [BBL06016.1]
  A5CPEGH6_09180 [BBL06280.1]
  A5CPEGH6_13030 [BBL06665.1]
  A5CPEGH6_11770 [BBL06539.1]
GH2+CBM32
  A5CPEGH6_12910 [BBL06653.1]
GH5
  A5CPEGH6_09190 [BBL06281.1]
GH5+GH26
  A5CPEGH6_09140 [BBL06276.1]
GH13
  A5CPEGH6_19820 [BBL07344.1]
GH15
  A5CPEGH6_09780 [BBL06340.1]
GH16
  A5CPEGH6_22380 [BBL07600.1]
GH18
  A5CPEGH6_22310 [BBL07593.1]
  A5CPEGH6_15030 [BBL06865.1]
  A5CPEGH6_04570 [BBL05819.1]
  A5CPEGH6_22870 [BBL07649.1]
  A5CPEGH6_09970 [BBL06359.1]
GH20
  A5CPEGH6_04600 [BBL05822.1]
  A5CPEGH6_09800 [BBL06342.1]
  A5CPEGH6_17590 [BBL07121.1]
  A5CPEGH6_16540 [BBL07016.1]
  A5CPEGH6_09790 [BBL06341.1]
  A5CPEGH6_22540 [BBL07616.1]
GH23
  A5CPEGH6_17990 [BBL07161.1]
GH23+CBM50
  A5CPEGH6_07640 [BBL06126.1]
GH26
  A5CPEGH6_09310 [BBL06293.1]
  A5CPEGH6_09250 [BBL06287.1]
  A5CPEGH6_09320 [BBL06294.1]
GH27
  A5CPEGH6_11100 [BBL06472.1]
GH29
  A5CPEGH6_23170 [BBL07679.1]
  A5CPEGH6_19620 [BBL07324.1]
GH30
  A5CPEGH6_09290 [BBL06291.1]
GH31
  A5CPEGH6_02970 [BBL05659.1]
GH32
  A5CPEGH6_11550 [BBL06517.1]
GH33
  neuraminidase (NanH) [BBL05903.1]
GH36
  A5CPEGH6_15780 [BBL06940.1]
  A5CPEGH6_12420 [BBL06604.1]
GH38
  A5CPEGH6_13010 [BBL06663.1]
GH43
  A5CPEGH6_07360 [BBL06098.1]
GH43+CBM91
  A5CPEGH6_03120 [BBL05674.1]
GH51
  A5CPEGH6_03080 [BBL05670.1]
GH57
  A5CPEGH6_13270 [BBL06689.1]
GH63
  A5CPEGH6_16570 [BBL07019.1]
GH73
  A5CPEGH6_16400 [BBL07002.1]
GH78
  A5CPEGH6_23400 [BBL07702.1]
  A5CPEGH6_09920 [BBL06354.1]
  A5CPEGH6_13820 [BBL06744.1]
GH84
  A5CPEGH6_03110 [BBL05673.1]
GH89+GH3
  A5CPEGH6_21390 [BBL07501.1]
GH92
  A5CPEGH6_16600 [BBL07022.1]
  A5CPEGH6_17620 [BBL07124.1]
  A5CPEGH6_12990 [BBL06661.1]
  A5CPEGH6_13000 [BBL06662.1]
  A5CPEGH6_17610 [BBL07123.1]
  A5CPEGH6_12980 [BBL06660.1]
  A5CPEGH6_11670 [BBL06529.1]
  A5CPEGH6_21020 [BBL07464.1]
  A5CPEGH6_21660 [BBL07528.1]
  A5CPEGH6_17630 [BBL07125.1]
GH97
  A5CPEGH6_09850 [BBL06347.1]
  A5CPEGH6_10730 [BBL06435.1]
  A5CPEGH6_02890 [BBL05651.1]
  A5CPEGH6_13610 [BBL06723.1]
  A5CPEGH6_07190 [BBL06081.1]
  A5CPEGH6_18440 [BBL07206.1]
  A5CPEGH6_07010 [BBL06063.1]
  A5CPEGH6_07210 (AglA) [BBL06083.1]
GH106
  A5CPEGH6_09900 [BBL06352.1]
  A5CPEGH6_09880 [BBL06350.1]
GH109
  A5CPEGH6_10170 [BBL06379.1]
GH123
  A5CPEGH6_21380 [BBL07500.1]
GH125
  A5CPEGH6_07020 [BBL06064.1]
GH130
  A5CPEGH6_09150 [BBL06277.1]
  A5CPEGH6_12870 [BBL06649.1]
  A5CPEGH6_17600 [BBL07122.1]
GH133
  A5CPEGH6_13290 [BBL06691.1]
GH171
  A5CPEGH6_06610 [BBL06023.1]
GH172
  A5CPEGH6_11540 [BBL06516.1]
  A5CPEGH6_11530 [BBL06515.1]
GH173
  A5CPEGH6_09130 [BBL06275.1]
GHnc
  A5CPEGH6_11710 [BBL06533.1]
  A5CPEGH6_02380 [BBL05600.1]
GT2
  A5CPEGH6_15260 [BBL06888.1]
  A5CPEGH6_15240 [BBL06886.1]
  A5CPEGH6_15890 [BBL06951.1]
  A5CPEGH6_02850 [BBL05647.1]
  A5CPEGH6_09120 [BBL06274.1]
  A5CPEGH6_02580 [BBL05620.1]
  A5CPEGH6_12530 [BBL06615.1]
  A5CPEGH6_16820 [BBL07044.1]
  A5CPEGH6_13580 [BBL06720.1]
  A5CPEGH6_13540 [BBL06716.1]
  A5CPEGH6_17250 [BBL07087.1]
GT3+GT35
  A5CPEGH6_13300 [BBL06692.1]
GT4
  A5CPEGH6_04880 [BBL05850.1]
  A5CPEGH6_15880 (fragment) [BBL06950.1]
  A5CPEGH6_13560 (fragment) [BBL06718.1]
  A5CPEGH6_04930 [BBL05855.1]
  A5CPEGH6_08230 [BBL06185.1]
  A5CPEGH6_02440 [BBL05606.1]
  A5CPEGH6_13550 [BBL06717.1]
  A5CPEGH6_04890 (fragment) [BBL05851.1]
  A5CPEGH6_13280 [BBL06690.1]
GT5
  A5CPEGH6_14140 (fragment) [BBL06776.1]
GT9
  A5CPEGH6_16420 (fragment) [BBL07004.1]
GT19
  A5CPEGH6_13750 (LpxB) [BBL06737.1]
GT20
  A5CPEGH6_09770 [BBL06339.1]
GT28
  A5CPEGH6_14020 (MurG) [BBL06764.1]
GT30
  A5CPEGH6_05930 [BBL05955.1]
GT51
  A5CPEGH6_16220 [BBL06984.1]
GT119
  A5CPEGH6_08430 [BBL06205.1]
  A5CPEGH6_11410 [BBL06503.1]
GTnc
  A5CPEGH6_10650 [BBL06427.1]
  A5CPEGH6_16370 [BBL06999.1]
CE2
  A5CPEGH6_07230 [BBL06085.1]
  A5CPEGH6_15470 [BBL06909.1]
  A5CPEGH6_12120 [BBL06574.1]
CE4
  A5CPEGH6_14300 [BBL06792.1]
CE9
  A5CPEGH6_10320 [BBL06394.1]
CE11
  A5CPEGH6_04700 [BBL05832.1]
CE20
  A5CPEGH6_12920 [BBL06654.1]
  A5CPEGH6_12940 [BBL06656.1]
  A5CPEGH6_11780 [BBL06540.1]
CBM20+GH77
  A5CPEGH6_20500 [BBL07412.1]
CBM32
  A5CPEGH6_13650 [BBL06727.1]
CBM48+GH13
  A5CPEGH6_04310 [BBL05793.1]
CBM50
  A5CPEGH6_23980 [BBL07760.1]
CBM50+CBM50+CBM50
  A5CPEGH6_21960 [BBL07558.1]
CBM103+CBM103+CBM103
  A5CPEGH6_22390 [BBL07601.1]
CBMnc
  A5CPEGH6_12020 [BBL06564.1]